Organism: Brenneria goodwinii FRB141, genome GCF_002291445.1 (Gammaproteobacteria); 17 of 20 orthologous groups of one pathway present.

- PurF, Glutamine phosphoribosylpyrophosphate amidotransferase (COG0034; EC 2.4.2.14): AWC36_RS03120 (WP_048638079.1, 505 aa)
  5-phospho-beta-D-ribosylamine + L-glutamate + diphosphate = 5-phospho-alpha-D-ribose 1-diphosphate + L-glutamine + H2O
- PurD, Phosphoribosylamine-glycine ligase (COG0151; EC 6.3.4.13): AWC36_RS17465 (WP_095835058.1, 428 aa)
  5-phospho-beta-D-ribosylamine + glycine + ATP = N(1)-(5-phospho-beta-D-ribosyl)glycinamide + ADP + phosphate + H(+)
- PurN, Folate-dependent phosphoribosylglycinamide formyltransferase (COG0299; EC 2.1.2.2): AWC36_RS12655 (WP_048635724.1, 212 aa)
  N(1)-(5-phospho-beta-D-ribosyl)glycinamide + (6R)-10-formyltetrahydrofolate = N(2)-formyl-N(1)-(5-phospho-beta-D-ribosyl)glycinamide + (6S)-5,6,7,8-tetrahydrofolate + H(+)
- PurT, Formate-dependent phosphoribosylglycinamide formyltransferase (COG0027; EC 2.1.2.-): AWC36_RS08965 (WP_095834194.1, 392 aa)
- PurU, Formyltetrahydrofolate hydrolase (COG0788; EC 3.5.1.10): AWC36_RS08180 (WP_048638960.1, 282 aa)
  (6R)-10-formyltetrahydrofolate + H2O = (6S)-5,6,7,8-tetrahydrofolate + formate + H(+)
- PurL1, Phosphoribosylformylglycinamidine (FGAM) synthase, synthetase domain (COG0046; EC 6.3.5.3): AWC36_RS02055 (WP_095833425.1, 1294 aa)
  N(2)-formyl-N(1)-(5-phospho-beta-D-ribosyl)glycinamide + L-glutamine + ATP + H2O = 2-formamido-N(1)-(5-O-phospho-beta-D-ribosyl)acetamidine + L-glutamate + ADP + phosphate + H(+)
- PurL2, Phosphoribosylformylglycinamidine (FGAM) synthase, glutamine amidotransferase domain (COG0047; EC 6.3.5.3): AWC36_RS02055 (WP_095833425.1, 1294 aa)
  N(2)-formyl-N(1)-(5-phospho-beta-D-ribosyl)glycinamide + L-glutamine + ATP + H2O = 2-formamido-N(1)-(5-O-phospho-beta-D-ribosyl)acetamidine + L-glutamate + ADP + phosphate + H(+)
- PurM, Phosphoribosylaminoimidazole (AIR) synthetase (COG0150; EC 6.3.3.1): AWC36_RS12650 (WP_048635723.1, 345 aa)
  2-formamido-N(1)-(5-O-phospho-beta-D-ribosyl)acetamidine + ATP = 5-amino-1-(5-phospho-beta-D-ribosyl)imidazole + ADP + phosphate + H(+)
- PurK, Phosphoribosylaminoimidazole carboxylase (NCAIR synthetase) (COG0026; EC 6.3.4.18): AWC36_RS02765 (WP_095833519.1, 356 aa)
  5-amino-1-(5-phospho-beta-D-ribosyl)imidazole + hydrogencarbonate + ATP = 5-carboxyamino-1-(5-phospho-D-ribosyl)imidazole + ADP + phosphate + 2 H(+)
- PurE, Phosphoribosylcarboxyaminoimidazole (NCAIR) mutase (COG0041; EC 5.4.99.18): AWC36_RS02770 (WP_048638003.1, 169 aa)
  5-carboxyamino-1-(5-phospho-D-ribosyl)imidazole + H(+) = 5-amino-1-(5-phospho-D-ribosyl)imidazole-4-carboxylate
- PurC, Phosphoribosylaminoimidazole-succinocarboxamide (SAICAR) synthase (COG0152; EC 6.3.2.6): AWC36_RS12595 (WP_048635713.1, 237 aa)
  5-amino-1-(5-phospho-D-ribosyl)imidazole-4-carboxylate + L-aspartate + ATP = (2S)-2-[5-amino-1-(5-phospho-beta-D-ribosyl)imidazole-4-carboxamido]succinate + ADP + phosphate + 2 H(+)
- PurB, Adenylosuccinate lyase (COG0015; EC 4.3.2.2): AWC36_RS00265 (WP_048637590.1, 449 aa), AWC36_RS08675 (WP_095834168.1, 456 aa)
  (1) N(6)-(1,2-dicarboxyethyl)-AMP = fumarate + AMP. (2) (2S)-2-[5-amino-1-(5-phospho-beta-D-ribosyl)imidazole-4-carboxamido]succinate = 5-amino-1-(5-phospho-beta-D-ribosyl)imidazole-4-carboxamide + fumarate
- PurH, Phosphoribosylaminoimidazolecarboxamide formyltransferase (AICAR transformylase) (COG0138; EC 2.1.2.3): AWC36_RS17460 (WP_095835057.1, 529 aa)
  (6R)-10-formyltetrahydrofolate + 5-amino-1-(5-phospho-beta-D-ribosyl)imidazole-4-carboxamide = 5-formamido-1-(5-phospho-D-ribosyl)imidazole-4-carboxamide + (6S)-5,6,7,8-tetrahydrofolate
- PurA, Adenylosuccinate synthase (COG0104; EC 6.3.4.4): AWC36_RS22405 (WP_048637385.1, 432 aa)
  IMP + L-aspartate + GTP = N(6)-(1,2-dicarboxyethyl)-AMP + GDP + phosphate + 2 H(+)
- GuaB, IMP dehydrogenase/GMP reductase (COG0516; EC 1.1.1.205): AWC36_RS02265 (WP_095833450.1, 488 aa), AWC36_RS23360 (WP_048637506.1, 346 aa)
  IMP + NAD(+) + H2O = XMP + NADH + H(+)
- GuaA1, GMP synthase, glutamine amidotransferase domain (COG0518; EC 6.3.5.2): AWC36_RS00280 (WP_095835688.1, 230 aa), AWC36_RS02270 (WP_095833451.1, 525 aa), AWC36_RS03435 (WP_095833582.1, 241 aa)
  XMP + L-glutamine + ATP + H2O = GMP + L-glutamate + AMP + diphosphate + 2 H(+)
- GuaA2, GMP synthase, PP-ATPase domain/subunit (COG0519; EC 6.3.5.2): AWC36_RS02270 (WP_095833451.1, 525 aa)
  XMP + L-glutamine + ATP + H2O = GMP + L-glutamate + AMP + diphosphate + 2 H(+)
Not found in this genome: PurS (COG1828), PurP (COG1759), PurO (COG3363)

Pathway or system: Purine biosynthesis.
